Biotin biosynthesis in Halovibrio salipaludis

Class: Cofactor biosynthesis. Proteins placed by automatic annotation (unreviewed entries).

Sub-pathway: 7,8-diaminononanoate from 8-amino-7-oxononanoate (SAM route)
Step 1 of 1: adenosylmethionine--8-amino-7-oxononanoate transaminase (EC 2.6.1.62). Genes: bioA (CK501_14230, A0A2A2EZX2)
  (8S)-8-amino-7-oxononanoate + S-adenosyl-L-methionine = S-adenosyl-4-methylsulfanyl-2-oxobutanoate + (7R,8S)-7,8-diammoniononanoate [RHEA:16861]

Sub-pathway: biotin from 7,8-diaminononanoate
Step 1 of 2: dethiobiotin synthase (EC 6.3.3.3). Genes: bioD (CK501_13770, A0A2A2F269)
  (7R,8S)-7,8-diammoniononanoate + CO2 + ATP = (4R,5S)-dethiobiotin + ADP + phosphate + 3 H(+) [RHEA:15805]
Step 2 of 2: biotin synthase (EC 2.8.1.6). Genes: bioB (CK501_13790, A0A2A2F2E8)
  (4R,5S)-dethiobiotin + (sulfur carrier)-SH + 2 reduced [2Fe-2S]-[ferredoxin] + 2 S-adenosyl-L-methionine = (sulfur carrier)-H + biotin + 2 5'-deoxyadenosine + 2 L-methionine + 2 oxidized [2Fe-2S]-[ferredoxin] [RHEA:22060]

Not placed at a step:
Member: malonyl-[acyl-carrier protein] O-methyltransferase (EC 2.1.1.197). Genes: bioC (CK501_13775, A0A2A2F1D0)
  malonyl-[ACP] + S-adenosyl-L-methionine = malonyl-[ACP] methyl ester + S-adenosyl-L-homocysteine [RHEA:17105]
Member: 8-amino-7-oxononanoate synthase (EC 2.3.1.47). Genes: bioF (CK501_13785, A0A2A2F1V1)
  6-carboxyhexanoyl-[ACP] + L-alanine + H(+) = (8S)-8-amino-7-oxononanoate + holo-[ACP] + CO2 [RHEA:42288]
